Organism: Zea mays
Source: MapMan bin assignment (MapMan store resource 537)

Genes assigned to this bin (8):
LOC100192057, LOC100279729, LOC100285220, LOC100285276, LOC103648671, Zm00001d000344, Zm00001d038664, Zm00001d046856

MapMan bin: Cell division > cell cycle organisation > cell cycle control > MuvB/DREAM regulatory complexes > E2F-DP dimer > component E2F
Identifier: 13.2.1.9.4.1
Parent bin: Cell division > cell cycle organisation > cell cycle control > MuvB/DREAM regulatory complexes > E2F-DP dimer
